beta-Lactam resistance - Pseudomonas sessilinigenes
KEGG pathway psep01501
Organism: Pseudomonas sessilinigenes (Prokaryotes > Bacteria > other Gammaproteobacteria > Pseudomonas)
The steps and any description are KEGG's general ones. This genome's genes are matched to them by orthology.
Class: Human Diseases > Drug resistance: antimicrobial

## Interactions and regulation (reference wiring, genes placed by orthology)
  Key: -> activation, -| inhibition, => induced expression, =| repressed expression, --- binding, -+- dissociation, ..> indirect effect, -/- lost interaction, ... state change.
  UDPMurNAc(oyl-L-Ala-D-gamma-Glu-L-Lys-D-Ala-D-Ala) -| C4K39_5989 [ampR]
  C4K39_5989 [ampR] =| C4K39_5990 [ampC]
  Colistin (INN)/Polymyxin B (INN) -> C4K39_2657 [parS] (indirect effect)
  C4K39_2657 [parS] -> C4K39_2656 [parR] (phosphorylation)
  C4K39_2656 [parR] =| C4K39_5750 [oprD]
  C4K39_5750 [oprD] -> beta-Lactam antibiotics
  beta-Lactam antibiotics -| C4K39_0448 [mrcA]/C4K39_2696 [mrcA]; C4K39_2697 [mrdA]/C4K39_4197 [mrdA]/C4K39_6066 [mrdA]; C4K39_2698 [ftsI]/C4K39_4563 [ftsI]; the complex of C4K39_1385 [acrB] group (C4K39_1385 [acrB], C4K39_2180 [acrB], C4K39_2561 [acrB], C4K39_2821 [acrB], C4K39_2918 [acrB], C4K39_4982 [acrB]) + C4K39_1386 [acrA] group (C4K39_1386 [acrA], C4K39_2179 [acrA], C4K39_2560 [acrA], C4K39_2822 [acrA], C4K39_2919 [acrA], C4K39_4981 [acrA]) + C4K39_0532 [tolC] group (C4K39_0532 [tolC], C4K39_3009 [tolC], C4K39_5574 [tolC], C4K39_1019 [oprM], C4K39_1384 [oprM], C4K39_2559 [oprM], C4K39_2917 [oprM], C4K39_4956 [oprM], C4K39_5215 [oprM], C4K39_5872 [oprM], C4K39_6015 [oprM])
  beta-Lactam antibiotics -> C4K39_1316 [ampG] (indirect effect)
  C4K39_1316 [ampG] -> C4K39_2054 [nagZ] (indirect effect)
  C4K39_2054 [nagZ] -| C4K39_5989 [ampR] (indirect effect)
  C4K39_5990 [ampC] -| beta-Lactam antibiotics

## Genes
  C4K39_5750: Outer membrane low permeability porin OccD1/OprD [K18093; EC 3.4.21.-]
  C4K39_1316: AmpG permease [K08218]
  C4K39_2054: beta-N-acetylglucosaminidase [K01207; EC 3.2.1.52]
  C4K39_5989: HTH-type transcriptional activator ampR [K17850]
  C4K39_5990: Beta-lactamase [K01467; EC 3.5.2.6]
  C4K39_2657: Signal transduction histidine kinase [K18072; EC 2.7.13.3]
  C4K39_2656: Transcriptional regulatory protein rstA [K18073]
  C4K39_2134: RtcB-like protein [K18148]
  C4K39_1386: Multidrug efflux system, membrane fusion component MexA [K03585]
  C4K39_2179: hypothetical protein [K03585]
  C4K39_2560: putative Co/Zn/Cd efflux system membrane fusion protein [K03585]
  C4K39_2822: RND efflux system, membrane fusion protein [K03585]
  C4K39_2919: Multidrug efflux system, membrane fusion component MexA [K03585]
  C4K39_4981: Secretion protein HlyD precursor [K03585]
  C4K39_1385: Multidrug efflux system, inner membrane proton/drug antiporter (RND type) MexB [K18138]
  C4K39_2180: Cobalt-zinc-cadmium resistance protein CzcA [K18138]
  C4K39_2561: Cobalt-zinc-cadmium resistance protein CzcA [K18138]
  C4K39_2821: RND efflux system, inner membrane transporter [K18138]
  C4K39_2918: RND efflux system, inner membrane transporter [K18138]
  C4K39_4982: Cobalt-zinc-cadmium resistance protein CzcA [K18138]
  C4K39_1019: Tetrapartite efflux system, outer membrane factor lipoprotein FusA-like [K18139]
  C4K39_1384: Multidrug efflux system, outer membrane factor lipoprotein OprM [K18139]
  C4K39_2559: hypothetical protein [K18139]
  C4K39_2917: Efflux transport system, outer membrane factor (OMF) lipoprotein [K18139]
  C4K39_4956: Multidrug efflux system, outer membrane factor lipoprotein OprM [K18139]
  C4K39_5215: Outer membrane factor (OMF) lipoprotein associated wth MdtABC efflux system [K18139]
  C4K39_5872: Outer membrane factor (OMF) lipoprotein associated wth EmrAB-OMF efflux system [K18139]
  C4K39_6015: Efflux transport system, outer membrane factor (OMF) lipoprotein [K18139]
  C4K39_0532: Outer membrane channel TolC (OpmH) [K12340]
  C4K39_3009: Outer membrane efflux family protein [K12340]
  C4K39_5574: Outer membrane channel TolC (OpmH) [K12340]
  C4K39_0448: Multimodular transpeptidase-transglycosylase [K05366; EC 2.4.99.28, 3.4.16.4]
  C4K39_2696: Multimodular transpeptidase-transglycosylase [K05366; EC 2.4.99.28, 3.4.16.4]
  C4K39_2697: Penicillin-binding protein 2 (PBP-2) [K05515; EC 3.4.16.4]
  C4K39_4197: Penicillin-binding protein 2 (PBP-2) [K05515; EC 3.4.16.4]
  C4K39_6066: Penicillin-binding protein 2 (PBP-2) [K05515; EC 3.4.16.4]
  C4K39_2698: Cell division protein FtsI (Peptidoglycan synthetase) [K03587; EC 3.4.16.4]
  C4K39_4563: Cell division protein FtsI (Peptidoglycan synthetase) [K03587; EC 3.4.16.4]
